2025494.3 (emmamglass/ProbioticsAndWomensHealth): Ascorbate and aldarate metabolism
Organism: Anaerostipes hominis (ex Lee et al. 2021)
4 reactions and 27 genes.
The model file names no subsystems; reactions are grouped by the subsystem or pathway that their identifiers have in BiGG, VMH, KEGG or MetaCyc, so a group may be only a fragment of its pathway.
The model names genes by KEGG entries, such as and:GRQ40_09200. These are probably homologs, not this organism's own genes.

1. rxn07486, EC 2.7.1.69
   L-Ascorbate + Protein N-pros-phosphohistidine <=> L-Ascorbate 6-phosphate + Protein histidine  (cytosol)
   Genes: and:GRQ40_09200 or adc:FOC79_05775 or ecas:ECBG_01692 or arf:AR1Y2_2794 or acac:EYQ97_14915 or acac:EYQ97_01170 or bprl:CL2_23260 or acac:EYQ97_14910 or spsy:AZE41_09665 or acac:EYQ97_14410 or sga:GALLO_2114 or acac:EYQ97_14905 or bprl:CL2_23270 or acac:EYQ97_14420 or pih:UB51_09680 or vpn:A21D_03954 or carc:NY10_898 or arf:AR1Y2_2793 or bcir:C2I06_15950 or arf:AR1Y2_2795 or acac:EYQ97_14415 or arf:AR1Y2_0635 or acac:EYQ97_01165 or bli:BL01774

2. L-ascorbate 6-phosphate lactonase, EC 3.1.1.-
   H2O + L-Ascorbate 6-phosphate <=> 3-keto-L-gulonate-6-phosphate  (cytosol)
   Genes: arf:AR1Y2_2789

3. D-Glucuronolactone:NAD+ oxidoreductase, EC 1.2.1.3
   Glucurone + 2 H2O + NAD <=> D-Glucarate + NADH + 3 H+  (cytosol)
   Genes: acac:EYQ97_08690

4. L-Galactose:Nad+ 1-Oxidoreductase, EC 1.1.1.122, 1.1.1.316
   L-Galactose + NAD <=> L-Galactono-1,4-lactone + NADH + H+  (cytosol)
   Genes: ccz:CCALI_02601